Organism: Carica papaya
Source: MapMan bin assignment (PLAZA 5.0)

Alpha (5):
Cpa.g.sc14.168, Cpa.g.sc26.242, Cpa.g.sc49.17, Cpa.g.sc49.22, Cpa.g.sc5.271

Beta (4):
Cpa.g.sc16.112, Cpa.g.sc18.253, Cpa.g.sc12.148, Cpa.g.sc59.40

MapMan bin: Carbohydrate metabolism > starch metabolism > degradation > hydrolysis and phosphorolysis > amylase activities
Identifier: 3.2.3.3.1
Parent bin: Carbohydrate metabolism > starch metabolism > degradation > hydrolysis and phosphorolysis
Child terms with annotated genes: Carbohydrate metabolism > starch metabolism > degradation > hydrolysis and phosphorolysis > amylase activities > alpha amylase (5); Carbohydrate metabolism > starch metabolism > degradation > hydrolysis and phosphorolysis > amylase activities > beta amylase (4)
